MapMan bin: Lipid metabolism > lipid degradation > fatty acid degradation > auxiliary degradation activities > dienoyl-CoA reductase
Species: Brassica rapa
Database: MapMan bin assignment (PLAZA 5.0)
Identifier: 5.7.3.5.3
Parent bin: Lipid metabolism > lipid degradation > fatty acid degradation > auxiliary degradation activities

Genes assigned to this bin (2):
- BraA03t12936Z
- BraA05t22470Z
